DNA replication in Phocaeicola vulgatus CL09T03C04

Class: Genetic information processing. Proteins placed by automatic annotation (unreviewed entries).

Member: ribonucleoside-diphosphate reductase (EC 1.17.4.1). Genes: HMPREF1058_03738 (I8ZDL2), HMPREF1058_03737 (I9IJM0)
  a 2'-deoxyribonucleoside 5'-diphosphate + [thioredoxin]-disulfide + H2O = a ribonucleoside 5'-diphosphate + [thioredoxin]-dithiol [RHEA:23252]
